One subsystem of EMBL GEMs Vibrio mexicanus CAIM 1540, a genome-scale metabolic model of Vibrio mexicanus CAIM 1540: 5 reactions and 6 genes.
The model file names no subsystems; reactions are grouped by the subsystem or pathway that their identifiers have in BiGG, VMH, KEGG or MetaCyc, so a group may be only a fragment of its pathway.

- Isocitrate -> Glyoxylate + Succinate in the cytosol. Isocitrate lyase (EC 4.1.3.1), encoded by WP_047048633.1.
- L-Malate + NAD+ -> CO2 + NADH + Pyruvate in the cytosol. Malic enzyme (NAD) (EC 1.1.1.39), encoded by WP_047043672.1.
- H2O + Diphosphate -> H+ + 2 Phosphate in the cytosol. Inorganic diphosphatase (EC 3.6.1.1), encoded by WP_047043596.1 or WP_047045407.1 or WP_047047369.1.
- H2O + Inorganic triphosphate -> H+ + Phosphate + Diphosphate in the cytosol. Inorganic triphosphatase (EC 3.6.1.25), encoded by WP_047045407.1.
- ATP + Oxaloacetate -> ADP + CO2 + Phosphoenolpyruvate in the cytosol. Phosphoenolpyruvate carboxykinase (EC 4.1.1.49), encoded by WP_047045885.1.

Subsystem: Anaplerotic Reactions